Organism: Catharus ustulatus. Proteins placed by automatic annotation (unreviewed entries).

Other members. Genes: PAPSS1 (A0A8C3TML2), PAPSS2 (A0A8C3TSF8)

Pathway: sulfate assimilation (sulfur metabolism) in Catharus ustulatus.
